Organism: Oryza sativa Japonica Group
Source: MapMan bin assignment (MapMan store resource 541)

Dehydrogenase (1):
LOC4349318

MapMan bin: Amino acid metabolism > amino acid degradation > proline
Identifier: 4.6.3
Parent bin: Amino acid metabolism > amino acid degradation
Child terms with annotated genes: Amino acid metabolism > amino acid degradation > proline > proline dehydrogenase (1)
